One subsystem of EMBL GEMs Sanguibacter gelidistatuariae ISLP 3, a genome-scale metabolic model of Sanguibacter gelidistatuariae ISLP 3: 81 reactions and 81 genes.
The model file names no subsystems; reactions are grouped by the subsystem or pathway that their identifiers have in BiGG, VMH, KEGG or MetaCyc, so a group may be only a fragment of its pathway.

1. 2-dehydro-D-gluconate reductase (NADH)
   H+ + Nicotinamide adenine dinucleotide - reduced + 2-Dehydro-D-gluconate => D-Gluconate + Nicotinamide adenine dinucleotide  (cytosol)
   Genes: WP_093185485.1

2. Gluconokinase, EC 2.7.1.12
   ATP + D-Gluconate => 6-Phospho-D-gluconate + ADP + H+  (cytosol)
   Genes: WP_093180656.1 or WP_093186684.1

3. 2-dehydro-D-gluconate reductase (NADPH), EC 1.1.1.215
   H+ + Nicotinamide adenine dinucleotide phosphate - reduced + 2-Dehydro-D-gluconate => D-Gluconate + Nicotinamide adenine dinucleotide phosphate  (cytosol)
   Genes: WP_093185485.1

4. Aldehyde dehydrogenase (propanal, NADP)
   H2O + Nicotinamide adenine dinucleotide phosphate + Propanal => 2 H+ + Nicotinamide adenine dinucleotide phosphate - reduced + Propionate (n-C3:0)  (cytosol)
   Genes: WP_093185505.1

5. Acetate-CoA ligase (ADP-forming), EC 6.2.1.13
   ATP + Coenzyme A + Propionate (n-C3:0) => ADP + Phosphate + Propanoyl-CoA  (cytosol)
   Genes: WP_093180418.1

6. Pyruvate synthase
   2-Oxobutanoate + Coenzyme A + Ferredoxin (oxidized form 4:2) <=> CO2 + H+ + Propanoyl-CoA + Ferredoxin (reduced form 4:2)  (cytosol)

7. Butyraldehyde:ferredoxin oxidoreductase
   Butanal + H2O + Ferredoxin (oxidized form 4:2) <=> Butyrate (n-C4:0) + 3 H+ + Ferredoxin (reduced form 4:2)  (cytosol)

8. N-acetyl-D-mannosamine kinase, EC 2.7.1.60
   N-Acetyl-D-mannosamine + ATP => N-Acetyl-D-mannosamine 6-phosphate + ADP + H+  (cytosol)

9. N-acetylmannosamine 6-phosphate epimerase, EC 5.1.3.9
   N-Acetyl-D-mannosamine 6-phosphate <=> N-Acetyl-D-glucosamine 6-phosphate  (cytosol)
   Genes: WP_093181142.1

10. N-acetylglucosamine-6-phosphate deacetylase, EC 3.5.1.25
   N-Acetyl-D-glucosamine 6-phosphate + H2O => Acetate + D-Glucosamine 6-phosphate  (cytosol)
   Genes: WP_093180715.1 or WP_093185222.1

11. Glucosamine-6-phosphate deaminase, EC 3.5.99.6
   D-Glucosamine 6-phosphate + H2O => D-Fructose 6-phosphate + Ammonium  (cytosol)
   Genes: WP_093180711.1 or WP_093180997.1 or WP_093185225.1

12. Mannose-6-phosphate isomerase, EC 5.3.1.8
   D-Mannose 6-phosphate <=> D-Fructose 6-phosphate  (cytosol)
   Genes: WP_093182720.1 or WP_093183522.1

13. L-fucose isomerase, EC 5.3.1.3
   D Arabinose <=> D-Ribulose  (cytosol)

14. L-arabinose isomerase, EC 5.3.1.4
   L-Arabinose <=> L-Ribulose  (cytosol)
   Genes: WP_093186479.1

15. L-ribulokinase (L-ribulose), EC 2.7.1.16
   ATP + L-Ribulose => ADP + H+ + L-Ribulose 5-phosphate  (cytosol)
   Genes: WP_093185531.1 or WP_093186484.1

16. L-ribulose-phosphate 4-epimerase, EC 5.1.3.4
   L-Ribulose 5-phosphate <=> D-Xylulose 5-phosphate  (cytosol)
   Genes: WP_093186481.1

17. 3,5-cyclic-nucleotide phosphodiesterase
   H2O + Cyclic diguanosine monophosphate => H+ + 5-Phosphoguanylyl(3->5)guanosine  (cytosol)
   Genes: WP_093181118.1 or WP_093181900.1 or WP_093183417.1 or WP_093183435.1

18. Dihydroxyacetone phosphotransferase, EC 2.7.1.121
   Dihydroxyacetone + Phosphoenolpyruvate => Dihydroxyacetone phosphate + Pyruvate  (cytosol)
   Genes: WP_093182233.1 and WP_093183033.1 and WP_093183331.1 and WP_093183332.1 and WP_093185197.1

19. Rhamnulose-1-phosphate aldolase, EC 4.1.2.19
   L-Rhamnulose 1-phosphate <=> Dihydroxyacetone phosphate + L-Lactaldehyde  (cytosol)

20. Tagatose-bisphosphate aldolase, EC 4.1.2.40
   D-Tagatose 1,6-biphosphate <=> Dihydroxyacetone phosphate + Glyceraldehyde 3-phosphate  (cytosol)

21. Lactaldehyde dehydrogenase, EC 1.2.1.22
   H2O + L-Lactaldehyde + Nicotinamide adenine dinucleotide => 2 H+ + L-Lactate + Nicotinamide adenine dinucleotide - reduced  (cytosol)
   Genes: WP_093185505.1

22. Lacaldehyde reductase (S-propane-1,2-diol forming), EC 1.1.1.77
   H+ + L-Lactaldehyde + Nicotinamide adenine dinucleotide - reduced <=> (S)-Propane-1,2-diol + Nicotinamide adenine dinucleotide  (cytosol)
   Genes: WP_093185177.1

23. Deoxyribokinase, EC 2.7.1.15
   ATP + Deoxyribose => 2-Deoxy-D-ribose 5-phosphate + ADP + H+  (cytosol)
   Genes: WP_093186649.1

24. Deoxyribose-phosphate aldolase, EC 4.1.2.4
   2-Deoxy-D-ribose 5-phosphate => Acetaldehyde + Glyceraldehyde 3-phosphate  (cytosol)
   Genes: WP_093182741.1

25. Aldehyde dehydrogenase (acetaldehyde, NAD), EC 1.2.1.5
   Acetaldehyde + H2O + Nicotinamide adenine dinucleotide => Acetate + 2 H+ + Nicotinamide adenine dinucleotide - reduced  (cytosol)
   Genes: WP_093185505.1

26. Aldehyde dehydrogenase (acetaldehyde, NADP), EC 1.2.1.5
   Acetaldehyde + H2O + Nicotinamide adenine dinucleotide phosphate => Acetate + 2 H+ + Nicotinamide adenine dinucleotide phosphate - reduced  (cytosol)
   Genes: WP_093185505.1

27. Phosphopentomutase 2 (deoxyribose), EC 5.4.2.7
   2-Deoxy-D-ribose 1-phosphate <=> 2-Deoxy-D-ribose 5-phosphate  (cytosol)

28. Beta-fructofuranosidase, EC 3.2.1.26
   H2O + Sucrose 6-phosphate => D-Fructose + D-Glucose 6-phosphate  (cytosol)

29. Hexokinase (D-fructose:ATP), EC 2.7.1.4
   ATP + D-Fructose => ADP + D-Fructose 6-phosphate + H+  (cytosol)
   Genes: WP_093182467.1

30. Xylose isomerase, EC 5.3.1.5
   D-Glucose <=> D-Fructose  (cytosol)
   Genes: WP_093185355.1

31. Phosphoglucomutase, EC 5.4.2.5
   D-Glucose 1-phosphate <=> D-Glucose 6-phosphate  (cytosol)
   Genes: WP_093180634.1 or WP_093184228.1

32. Alpha,alpha-trehalose-phosphate synthase (UDP-forming), EC 2.4.1.15
   D-Glucose 6-phosphate + UDPglucose => H+ + Alpha,alpha'-Trehalose 6-phosphate + UDP  (cytosol)
   Genes: WP_093183387.1

33. Trehalose-6-phosphate hydrolase, EC 3.2.1.93
   H2O + Alpha,alpha'-Trehalose 6-phosphate => D-Glucose 6-phosphate + D-Glucose  (cytosol)
   Genes: WP_093183413.1 or WP_093185924.1

34. Trehalose-phosphatase, EC 3.1.3.12
   H2O + Alpha,alpha'-Trehalose 6-phosphate => Phosphate + Trehalose  (cytosol)
   Genes: WP_093183385.1 and WP_093183565.1

35. Maltose trehalose isomerase, EC 5.4.99.16
   Trehalose <=> Maltose  (cytosol)
   Genes: WP_093185921.1 or WP_093185926.1

36. Amylomaltase (maltotriose), EC 2.4.1.25
   Maltose + Maltotriose => D-Glucose + Maltotetraose  (cytosol)
   Genes: WP_093182959.1

37. Amylomaltase (maltotetraose), EC 2.4.1.25
   Maltose + Maltotetraose => D-Glucose + Maltopentaose  (cytosol)
   Genes: WP_093182959.1

38. Amylomaltase (maltopentaose), EC 2.4.1.25
   Maltose + Maltopentaose => D-Glucose + Maltohexaose  (cytosol)
   Genes: WP_093182959.1

39. Amylomaltase (maltohexaose), EC 2.4.1.25
   Maltose + Maltohexaose => D-Glucose + Maltoheptaose  (cytosol)
   Genes: WP_093182959.1

40. Maltodextrin glucosidase (maltoheptaose), EC 3.2.1.20
   H2O + Maltoheptaose => D-Glucose + Maltohexaose  (cytosol)
   Genes: WP_093180556.1 or WP_093183413.1 or WP_093184158.1

41. Maltodextrin glucosidase (maltohexaose), EC 3.2.1.20
   H2O + Maltohexaose => D-Glucose + Maltopentaose  (cytosol)
   Genes: WP_093180556.1 or WP_093183413.1 or WP_093184158.1

42. Maltodextrin glucosidase (maltopentaose), EC 3.2.1.74
   H2O + Maltopentaose => D-Glucose + Maltotetraose  (cytosol)
   Genes: WP_093180556.1 or WP_093183413.1 or WP_093184158.1

43. Maltodextrin glucosidase (maltotetraose)
   H2O + Maltotetraose => D-Glucose + Maltotriose  (cytosol)
   Genes: WP_093180556.1 or WP_093183413.1 or WP_093184158.1

44. Maltodextrin glucosidase (maltotriose), EC 3.2.1.20
   H2O + Maltotriose => D-Glucose + Maltose  (cytosol)
   Genes: WP_093180556.1 or WP_093183413.1 or WP_093184158.1

45. Fructose-1-phosphate kinase, EC 2.7.1.56
   ATP + D-Fructose 1-phosphate => ADP + D-Fructose 1,6-bisphosphate + H+  (cytosol)
   Genes: WP_093181007.1 or WP_093182227.1

46. Galactarate dehydratase, EC 4.2.1.42
   D-Galactarate => 5-Dehydro-4-deoxy-D-glucarate + H2O  (cytosol)
   Genes: WP_093185217.1

47. 5-dehydro-4-deoxyglucarate aldolase, EC 4.1.2.20
   5-Dehydro-4-deoxy-D-glucarate => 2-Hydroxy-3-oxopropanoate + Pyruvate  (cytosol)

48. Tartronate semialdehyde reductase, EC 1.1.1.60
   2-Hydroxy-3-oxopropanoate + H+ + Nicotinamide adenine dinucleotide - reduced <=> (R)-Glycerate + Nicotinamide adenine dinucleotide  (cytosol)
   Genes: WP_093185458.1

49. A-galactosidase (melibiose), EC 3.2.1.22
   H2O + Melibiose => D-Galactose + D-Glucose  (cytosol)
   Genes: WP_093180556.1 or WP_093181005.1 or WP_093181379.1 or WP_093184158.1

50. Galactokinase, EC 2.7.1.6
   ATP + D-Galactose <=> ADP + Alpha-D-Galactose 1-phosphate + H+  (cytosol)
   Genes: WP_093181711.1

51. UDPglucose--hexose-1-phosphate uridylyltransferase, EC 2.7.7.12
   Alpha-D-Galactose 1-phosphate + UDPglucose <=> D-Glucose 1-phosphate + UDPgalactose  (cytosol)
   Genes: WP_093181709.1

52. UDPglucose 4-epimerase, EC 5.1.3.2
   UDPglucose <=> UDPgalactose  (cytosol)
   Genes: WP_093180347.1 or WP_093181253.1 or WP_093183631.1 or WP_093186778.1

53. Galactitol-1-phosphate dehydrogenase, EC 1.1.1.251, 1.1.1.
   Galactitol 1-phosphate + Nicotinamide adenine dinucleotide <=> H+ + Nicotinamide adenine dinucleotide - reduced + D-Tagatose 6-phosphate  (cytosol)
   Genes: WP_093185477.1

54. Phosphofructokinase, EC 2.7.1.56
   ATP + D-Tagatose 6-phosphate => ADP + H+ + D-Tagatose 1,6-biphosphate  (cytosol)
   Genes: WP_093182227.1

55. Glucuronate isomerase (D-glucuronate), EC 5.3.1.12
   D-Glucuronate <=> D-Fructuronate  (cytosol)
   Genes: WP_093185233.1

56. Mannonate oxidoreductase, EC 1.1.1.57
   D-Mannonate + Nicotinamide adenine dinucleotide <=> D-Fructuronate + H+ + Nicotinamide adenine dinucleotide - reduced  (cytosol)
   Genes: WP_093181344.1

57. Glucuronate isomerase (D-galacturonate), EC 5.3.1.12
   D-Galacturonate <=> D-Tagaturonate  (cytosol)
   Genes: WP_093185233.1

58. Hydroxypyruvate reductase (NADH), EC 1.1.1.81
   H+ + Hydroxypyruvate + Nicotinamide adenine dinucleotide - reduced => (R)-Glycerate + Nicotinamide adenine dinucleotide  (cytosol)
   Genes: WP_093185475.1 or WP_093185485.1

59. Hydroxypyruvate reductase (NADPH), EC 1.1.1.81
   H+ + Hydroxypyruvate + Nicotinamide adenine dinucleotide phosphate - reduced => (R)-Glycerate + Nicotinamide adenine dinucleotide phosphate  (cytosol)
   Genes: WP_093185485.1

60. Ketoinositol reductase
   Myo-Inositol + Nicotinamide adenine dinucleotide phosphate <=> H+ + Nicotinamide adenine dinucleotide phosphate - reduced + 2-Inosose  (cytosol)
   Genes: WP_093182939.1 or WP_093185316.1

61. B-galactosidase, EC 3.2.1.23
   H2O + Lactose => D-Galactose + D-Glucose  (cytosol)
   Genes: WP_093180343.1 or WP_093180605.1 or WP_093185409.1 or WP_093185437.1

62. B-galactosidase, EC 3.2.1.23
   H2O + Lactose => D-Galactose + D-Glucose  (periplasm)
   Genes: WP_093180343.1 or WP_093180642.1

63. D-mannonate hydrolyase, EC 4.2.1.8
   D-Mannonate => 2-Dehydro-3-deoxy-D-gluconate + H2O  (cytosol)

64. 2-dehydro-3-deoxygluconokinase, EC 2.7.1.45
   2-Dehydro-3-deoxy-D-gluconate + ATP => 2-Dehydro-3-deoxy-D-gluconate 6-phosphate + ADP + H+  (cytosol)
   Genes: WP_093182413.1

65. 2-Oxobutanoate formate lyase, EC 2.3.1.54
   2-Oxobutanoate + Coenzyme A => Formate + Propanoyl-CoA  (cytosol)
   Genes: WP_093183971.1 or (WP_093183971.1 and WP_093183973.1)

66. Phosphoglycolate phosphatase, EC 3.1.3.18
   2-Phosphoglycolate + H2O => Glycolate + Phosphate  (cytosol)
   Genes: WP_093181062.1

67. Glycolate oxidase
   Glycolate + Ubiquinone-8 => Glyoxylate + Ubiquinol-8  (cytosol)
   Genes: WP_093184168.1

68. Glycolate oxidase
   Glycolate + Menaquinone 8 => Glyoxylate + Menaquinol 8  (cytosol)
   Genes: WP_093184168.1

69. Glycolate oxidase
   2-Demethylmenaquinone 8 + Glycolate => 2-Demethylmenaquinol 8 + Glyoxylate  (cytosol)
   Genes: WP_093184168.1

70. Phosphomannomutase, EC 5.4.2.8
   D-Mannose 1-phosphate <=> D-Mannose 6-phosphate  (cytosol)
   Genes: WP_093182182.1 or WP_093182751.1 or WP_093184228.1 or WP_093185890.1

71. Mannose 6-phosphate phosphatase
   H2O + D-Mannose 6-phosphate => D-Mannose + Phosphate  (cytosol)
   Genes: WP_093184975.1

72. Hexokinase (D-mannose:ATP), EC 2.7.1.7
   ATP + D-Mannose => ADP + H+ + D-Mannose 6-phosphate  (cytosol)

73. Phosphopentomutase, EC 5.4.2, 5.4.2.2, 5.4.2.7
   Alpha-D-Ribose 1-phosphate <=> Alpha-D-Ribose 5-phosphate  (cytosol)
   Genes: WP_093184228.1

74. Ribokinase, EC 2.7.1.15
   ATP + D-Ribose => ADP + H+ + Alpha-D-Ribose 5-phosphate  (cytosol)
   Genes: WP_093184648.1 or WP_093186649.1

75. L-rhamnose isomerase, EC 5.3.1.14
   L-Rhamnose <=> L-Rhamnulose  (cytosol)
   Genes: WP_093185324.1

76. Rhamnulokinase, EC 2.7.1.5
   ATP + L-Rhamnulose => ADP + H+ + L-Rhamnulose 1-phosphate  (cytosol)
   Genes: WP_093185556.1

77. Sucrose hydrolyzing enzyme, EC 3.2.1.48
   H2O + Sucrose => D-Fructose + D-Glucose  (cytosol)
   Genes: WP_093183413.1

78. Xylose isomerase, EC 5.3.1.5
   D-Xylose <=> D-Xylulose  (cytosol)
   Genes: WP_093185355.1

79. Xylulokinase, EC 2.7.1.17
   ATP + D-Xylulose => ADP + H+ + D-Xylulose 5-phosphate  (cytosol)
   Genes: WP_093185358.1 or WP_093185531.1

80. Glycerol-3-phosphatase, EC 3.1.3.21
   Glycerol 3-phosphate + H2O => Glycerol + Phosphate  (cytosol)
   Genes: WP_093181719.1

81. Glycerol kinase, EC 2.7.1.30
   ATP + Glycerol => ADP + Glycerol 3-phosphate + H+  (cytosol)
   Genes: WP_093185510.1

Subsystem: Alternate Carbon Metabolism